Choline biosynthesis III

Organism: Coffea canephora
Source: Plant Reactome R-CCN-1119276; GO: choline biosynthetic process (GO:0042425)

Inferred computationally, by protein orthology, from the curated rice pathway; names of forms and residue numbers follow that pathway's proteins.

Part of: Fatty acid and lipid metabolism

Steps in order:

(1) phosphoryl-choline+CTP->CDP-choline+diphosphate
Inputs: ChoP + CTP
Outputs: CDP-Cho + PPi
Compartment: cytosol
Enzyme or catalyst: GSCOC_T00033220001, choline-phosphate cytidylyltransferase activity (EC 2.7.7.15)
Where:
  ChoP = phosphocholine
  CDP-Cho = CDP-choline
Follows, from another pathway: Choline biosynthesis I
Followed by: step 2

(2) CDP-choline+1,2-diacylglycerol->phosphatidylcholine+CMP
Inputs: DAG + CDP-Cho
Outputs: PC + CMP
Compartment: cytosol
Enzyme or catalyst: GSCOC_T00032485001, diacylglycerol cholinephosphotransferase activity (EC 2.7.8.2)
Where:
  DAG = 1,2-diacyl-sn-glycerol
  PC = 1,2-diacyl-sn-glycero-3-phosphocholine
  CMP = cytidine 5'-monophosphate(2-)
Followed by: step 3

(3) phosphatidylcholine+H2O->choline+1,2-diacylglycerol-3-phosphate
Inputs: PC [cytosol] + H2O
Outputs: PA [cytosol] + Cho [cytosol]
Enzyme or catalyst: phospholipase D [cytosol], D-type glycerophospholipase activity (EC 3.1.4.4)
Where:
  PA = phosphatidate(2-)
  Cho = choline
  phospholipase D = any of Homologues of phospholipase D, GSCOC_T00021873001
  Homologues of phospholipase D = any of GSCOC_T00037010001, GSCOC_T00024576001

Participating genes (7): GSCOC_T00021873001, GSCOC_T00022148001, GSCOC_T00024576001, GSCOC_T00031134001, GSCOC_T00032485001, GSCOC_T00033220001, GSCOC_T00037010001